Purine nucleoside salvage in Desulfuromonas acetoxidans DSM 684

Class: Purine metabolism. Proteins placed by automatic annotation (unreviewed entries).

Other members. Genes: Dace_1688 (Q1K0Y4)
